Organism: Chenopodium quinoa
Source: MapMan bin assignment (PLAZA 5.0)

Genes assigned to this bin (2):
- AUR62040470
- LOC110724958 (RNA-binding protein CP29B, chloroplastic-like)

MapMan bin: RNA processing > organelle machinery > plastidial mRNA stabilisation > ribonucleoprotein (CP29)
Identifier: 16.11.2.1
Parent bin: RNA processing > organelle machinery > plastidial mRNA stabilisation
